EMBL GEMs Mycobacterium hassiacum DSM 44199: Vitamins and Cofactor Biosynthesis
Organism: Mycobacterium hassiacum DSM 44199
6 reactions and 4 genes.
The model file names no subsystems; reactions are grouped by the subsystem or pathway that their identifiers have in BiGG, VMH, KEGG or MetaCyc, so a group may be only a fragment of its pathway.

- CoA + H2O → 2 H+ + Pantetheine 4'-phosphate + Adenosine 3',5'-bisphosphate in the cytosol. Acyl Carrier Protein Synthase (EC 3.6.1.-), encoded by WP_005630807.1.
- 4-Amino-5-hydroxymethyl-2-methylpyrimidine + CTP → 4-Amino-2-methyl-5-phosphomethylpyrimidine + CDP + H+ in the cytosol. Hydroxymethylpyrimidine kinase (CTP), encoded by WP_018354131.1.
- 4-Amino-5-hydroxymethyl-2-methylpyrimidine + UTP → 4-Amino-2-methyl-5-phosphomethylpyrimidine + H+ + UDP in the cytosol. Hydroxymethylpyrimidine kinase (UTP), encoded by WP_018354131.1.
- 4-Amino-5-hydroxymethyl-2-methylpyrimidine + GTP → 4-Amino-2-methyl-5-phosphomethylpyrimidine + GDP + H+ in the cytosol. Hydroxymethylpyrimidine kinase (GTP), encoded by WP_018354131.1.
- 2-C-methyl-D-erythritol 2,4-cyclodiphosphate + H+ + Ferredoxin (reduced form 4:2) → 1-hydroxy-2-methyl-2-(E)-butenyl 4-diphosphate + H2O + Ferredoxin (oxidized form 4:2) in the cytosol. 2C-methyl-D-erythritol 2,4 cyclodiphosphate dehydratase, encoded by WP_005626653.1.
- D-4'-Phosphopantothenate + CTP + L-Cysteine → N-((R)-4-Phosphopantothenoyl)-L-cysteine + CDP + H+ + Phosphate in the cytosol. Phosphopantothenate-cysteine ligase (EC 6.3.2.5), encoded by WP_005627254.1.